MapMan bin: Protein biosynthesis > translation initiation > Pre-Initiation Complex (PIC) module > eIF1 PIC assembly factor activity > assembly factor (eIF1A)
Species: Chara braunii
Database: MapMan bin assignment (PLAZA 5.0)
Identifier: 17.4.1.1.2
Parent bin: Protein biosynthesis > translation initiation > Pre-Initiation Complex (PIC) module > eIF1 PIC assembly factor activity

Genes assigned to this bin (1):
- CBR_g40396
